A KEGG organism pathway
Organism: Carlito syrichta (Philippine tarsier) (Eukaryotes > Animals > Mammals > Primates)
The steps and any description are KEGG's general ones. This genome's genes are matched to them by orthology.

## Interactions and regulation (reference wiring, genes placed by orthology)
- D-Fructose activates PIK3R1 group (PIK3R1, PIK3R3, PIK3CD, PIK3CA, PIK3CB).
- PIK3R1 group activates Phosphatidylinositol-3,4,5-trisphosphate.
- Phosphatidylinositol-3,4,5-trisphosphate activates AKT1/AKT2/103254239 [AKT].
- AKT1/AKT2/103254239 [AKT] indirectly activates SLC2A5.
- TAS1R2 activates GNAT3.
- GNAT3 activates PLCB1 group (PLCB1, PLCB4, PLCB2, PLCB3).
- PLCB1 group activates Diacylglycerol.
- Diacylglycerol activates PRKCB.
- PRKCB indirectly activates SLC2A2.

## Genes
- HK3 (103265048): LOW QUALITY PROTEIN: hexokinase-3 [K00844; EC 2.7.1.1]
- HK2 (103267272): hexokinase-2 [K00844; EC 2.7.1.1]
- HK1 (103275697): hexokinase-1 isoform X1 [K00844; EC 2.7.1.1]
- HKDC1 (103275707): putative hexokinase HKDC1 [K00844; EC 2.7.1.1]
- PIK3CD (103251553): phosphatidylinositol 4,5-bisphosphate 3-kinase catalytic subunit delta isoform isoform X1 [K00922; EC 2.7.1.153]
- PIK3CA (103266233): phosphatidylinositol 4,5-bisphosphate 3-kinase catalytic subunit alpha isoform [K00922; EC 2.7.1.153]
- PIK3CB (103276054): phosphatidylinositol 4,5-bisphosphate 3-kinase catalytic subunit beta isoform isoform X2 [K00922; EC 2.7.1.153]
- G6PC3 (103255595): glucose-6-phosphatase 3 isoform X1 [K01084; EC 3.1.3.9]
- G6PC1 (103270700): glucose-6-phosphatase [K01084; EC 3.1.3.9]
- G6PC2 (103275441): glucose-6-phosphatase 2 isoform X1 [K01084; EC 3.1.3.9]
- 103271216: pancreatic alpha-amylase [K01176; EC 3.2.1.1]
- SI (103275008): sucrase-isomaltase, intestinal [K01203; EC 3.2.1.48, 3.2.1.10]
- LCT (103263113): lactase-phlorizin hydrolase [K01229; EC 3.2.1.108, 3.2.1.62]
- FXYD2 (103255684): sodium/potassium-transporting ATPase subunit gamma [K01538]
- ATP1A4 (103261101): sodium/potassium-transporting ATPase subunit alpha-4 [K01539; EC 7.2.2.13]
- 103261102: sodium/potassium-transporting ATPase subunit alpha-2 isoform X1 [K01539; EC 7.2.2.13]
- ATP1A3 (103269847): sodium/potassium-transporting ATPase subunit alpha-3 [K01539; EC 7.2.2.13]
- ATP1A1 (103276099): sodium/potassium-transporting ATPase subunit alpha-1 [K01539; EC 7.2.2.13]
- ATP1B2 (103264638): sodium/potassium-transporting ATPase subunit beta-2 isoform X2 [K01540]
- ATP1B1 (103272428): sodium/potassium-transporting ATPase subunit beta-1 isoform X1 [K01540]
- ATP1B4 (103275208): protein ATP1B4 isoform X1 [K01540]
- PIK3R1 (103262537): phosphatidylinositol 3-kinase regulatory subunit alpha isoform X2 [K02649]
- PIK3R3 (103272136): phosphatidylinositol 3-kinase regulatory subunit gamma isoform X2 [K02649]
- 103254239: RAC-gamma serine/threonine-protein kinase [K04456; EC 2.7.11.1]
- AKT1 (103257728): LOW QUALITY PROTEIN: RAC-alpha serine/threonine-protein kinase [K04456; EC 2.7.11.1]
- AKT2 (103263958): RAC-beta serine/threonine-protein kinase [K04456; EC 2.7.11.1]
- TAS1R2 (103252745): taste receptor type 1 member 2 [K04625]
- CACNA1D (103257199): voltage-dependent L-type calcium channel subunit alpha-1D isoform X1 [K04851]
- PLCB1 (103257479): 1-phosphatidylinositol 4,5-bisphosphate phosphodiesterase beta-1 isoform X1 [K05858; EC 3.1.4.11]
- PLCB4 (103261218): 1-phosphatidylinositol 4,5-bisphosphate phosphodiesterase beta-4 isoform X1 [K05858; EC 3.1.4.11]
- PLCB2 (103272341): 1-phosphatidylinositol 4,5-bisphosphate phosphodiesterase beta-2 [K05858; EC 3.1.4.11]
- PLCB3 (103275147): 1-phosphatidylinositol 4,5-bisphosphate phosphodiesterase beta-3 [K05858; EC 3.1.4.11]
- SLC2A2 (103260645): MFS transporter, SP family, solute carrier family 2 (facilitated glucose transporter), member 2 [K07593]
- SLC2A5 (103271484): MFS transporter, SP family, solute carrier family 2 (facilitated glucose/fructose transporter), member 5 [K08143]
- SLC37A4 (103270711): MFS transporter, OPA family, solute carrier family 37 (glycerol-6-phosphate transporter), member 4 [K08171]
- MGAM (103261012): maltase-glucoamylase, intestinal [K12047; EC 3.2.1.20, 3.2.1.3]
- MGAM2 (103261024): putative maltase-glucoamylase-like protein FLJ16351 [K12047; EC 3.2.1.20, 3.2.1.3]
- SLC5A1 (103263883): sodium/glucose cotransporter 1 isoform X1 [K14158]
- PRKCB (103251444): protein kinase C beta type isoform X1 [K19662; EC 2.7.11.13]
- GNAT3 (103264770): guanine nucleotide-binding protein G(t) subunit alpha 3 [K19729]

This pathway is Carbohydrate digestion and absorption - Carlito syrichta (Philippine tarsier).
KEGG pathway csyr04973
Class: Organismal Systems > Digestive system

Dietary carbohydrate in humans and omnivorous animals is a major nutrient. The carbohydrates that we ingest vary from the lactose in milk to complex carbohydrates. These carbohydrates are digested to monosaccharides, mostly glucose, galactose and fructose, prior to absorption in the small intestine. Glucose and galactose are initially transported into the enterocyte by SGLT1 located in the apical brush border membrane and then exit through the basolateral membrane by either GLUT2 or exocytosis. In a new model of intestinal glucose absorption, transport by SGLT1 induces rapid insertion and activation of GLUT2 in the brush border membrane by a PKC betaII-dependent mechanism. Moreover, trafficking of apical GLUT2 is rapidly up-regulated by glucose and artificial sweeteners, which act through T1R2 + T1R3/alpha-gustducin to activate PLC-beta2 and PKC-beta II. Fructose is transported separately by the brush border GLUT5 and then released out of the enterocyte into the blood by GLUT2.
